Organism: Bos taurus

Inferred computationally, by protein orthology, from the curated human pathway; names of forms and residue numbers follow that pathway's proteins.

Steps, following the curated links (steps without a link are placed after those that make their inputs):

Reaction 1: Reactive oxygen species oxidize DNAJA1
DNAJA1 + ROS -> SOH-C149,C150-DNAJA1
Takes place in: cytosol
Where:
  ROS = reactive oxygen species
  SOH-C149,C150-DNAJA1: with L-cysteine sulfenic acid at 149, L-cysteine sulfenic acid at 150
Evidence (PubMed): 37286597
Leads to: step 2

Reaction 2: Oxidized DNAJA1 binds HSPA1A,B (HSP70) displacing HSF1
HSF1:HSPA1A,B + SOH-C149,C150-DNAJA1 -> HSPA1A,B:ox-C149,C150-DNAJA1 + HSF1
Takes place in: cytosol
Where:
  HSF1:HSPA1A,B = complex of HSF1, HSPA1A
  HSPA1A,B:ox-C149,C150-DNAJA1 = complex of SOH-C149,C150-DNAJA1, HSPA1A
Evidence (PubMed): 8455624, 37286597
Leads to: step 3

Reaction 3: HSF1 is activated by phosphorylation, translocation to the nucleus, and trimerization
3 ATP [cytosol] + 3 HSF1 [cytosol] -> 3 ADP [cytosol] + p-S326-HSF1 trimer [nucleoplasm]
Where:
  p-S326-HSF1 trimer = complex of 3 phospho-HSF1 {L-cystine (cross-link) at 103, L-cystine (cross-link) at 36, O-phospho-L-serine at 326}
Evidence (PubMed): 32302062, 8455624, 8441385, 12600944, 37286597

Reaction 4: SIRT3 deacetylates Ac-K272,K290-FOXO3
2 NAD + Ac-K271,K290-FOXO3(?-673) + 2 H2O -> FOXO3(?-673) + 2 2'-O-acetyl-ADP-ribose
Takes place in: mitochondrial matrix
Catalyst: SIRT3(?-399), protein lysine deacetylase activity (EC 2.3.1.286)
Where:
  Ac-K271,K290-FOXO3(?-673): with N6-acetyl-L-lysine at 271, N6-acetyl-L-lysine at 290
  2'-O-acetyl-ADP-ribose = 2''-O-acetyl-ADP-D-ribose(2-)
Evidence (PubMed): 24324009, 18781224, 25162939, 23665396, 29445193, 23283301
Leads to: step 5

Reaction 5: FOXO3 translocates from the mitochondrial matrix to the nucleus
FOXO3(?-673) [mitochondrial matrix] -> FOXO3 [nucleoplasm]
Evidence (PubMed): 24324009, 23665396

Reaction 6: p-S167-ESR1 translocates from the cytosol to the nucleus
p-S167-ESR1 dimer [cytosol] -> p-S167-ESR1 dimer [nucleoplasm]
Where:
  p-S167-ESR1 dimer = complex of 2 p-S167-ESR1
  p-S167-ESR1: with O-phospho-L-serine at 167
Evidence (PubMed): 28186560, 11139588, 21486948

Members (6): DNAJA1, ESR1, FOXO3, HSF1, HSPA1A, SIRT3

Pathway: Mitochondrial unfolded protein response (UPRmt)
Reactome R-BTA-9841251

Part of: Cellular responses to stress

Evidence (PubMed): 24324009, 19652361, 27350246, 30049264, 11139588, 38136659, 27426517, 28470001, 21486948, 28566324, 28799020, 17849004, 12198143, 37286597, 29165426, 35908669